A KEGG organism pathway
Organism: Deinococcus aquaticus (Prokaryotes > Bacteria > Deinococcota > Deinococcus)
Derived from the reference map by orthology, which does not show that the pathway is active here.

Reactions:
  Pyridoxine phosphate => Pyridoxal phosphate. Pyridoxine phosphate + Oxygen <=> Hydrogen peroxide + Pyridoxal phosphate (R00278, EC 1.4.3.5). Catalysed by pyridoxamine 5'-phosphate oxidase: pdxH (M8445_11165).
  D-Ribose 5-phosphate + D-Glyceraldehyde 3-phosphate + L-Glutamine => Pyridoxal phosphate. D-Ribose 5-phosphate + D-Glyceraldehyde 3-phosphate + L-Glutamine <=> Pyridoxal phosphate + L-Glutamate + 3 H2O + Orthophosphate (R10089, EC 4.3.3.6). Catalysed by pyridoxal 5'-phosphate synthase pdxS subunit: pdxS (M8445_13025); pyridoxal 5'-phosphate synthase pdxT subunit: pdxT (M8445_13020).
  O-Phospho-4-hydroxy-L-threonine => 4-Hydroxy-L-threonine. O-Phospho-4-hydroxy-L-threonine + H2O <=> 4-Hydroxy-L-threonine + Orthophosphate (R05086, EC 4.2.3.1). Catalysed by threonine synthase: thrC (M8445_05220).
  Pyridoxine <=> Pyridoxal. Pyridoxine + NADP+ <=> Pyridoxal + NADPH + H+ (R01708, EC 1.1.1.65). Catalysed by pyridoxine 4-dehydrogenase: M8445_01625.
  Pyridoxal => Pyridoxal phosphate. ATP + Pyridoxal <=> ADP + Pyridoxal phosphate (R00174, EC 2.7.1.35). Catalysed by pyridoxine kinase: pdxY (M8445_06835).
  Pyridoxine <=> Pyridoxal. Pyridoxine + Oxygen <=> Pyridoxal + Hydrogen peroxide (R01711, EC 1.4.3.5). Catalysed by pyridoxamine 5'-phosphate oxidase: pdxH.
  Pyridoxine => Pyridoxine phosphate. ATP + Pyridoxine <=> ADP + Pyridoxine phosphate (R01909, EC 2.7.1.35). Catalysed by pyridoxine kinase: pdxY.
  Pyridoxamine phosphate => Pyridoxal phosphate. Pyridoxamine phosphate + H2O + Oxygen <=> Pyridoxal phosphate + Ammonia + Hydrogen peroxide (R00277, EC 1.4.3.5). Catalysed by pyridoxamine 5'-phosphate oxidase: pdxH.
  Pyridoxamine <=> Pyridoxal. Pyridoxamine + H2O + Oxygen <=> Pyridoxal + Ammonia + Hydrogen peroxide (R01710, EC 1.4.3.5). Catalysed by pyridoxamine 5'-phosphate oxidase: pdxH.
  Pyridoxamine => Pyridoxamine phosphate. ATP + Pyridoxamine <=> ADP + Pyridoxamine phosphate (R02493, EC 2.7.1.35). Catalysed by pyridoxine kinase: pdxY.

The pathway described above: Vitamin B6 metabolism - Deinococcus aquaticus
KEGG pathway daqu00750
Class: Metabolism > Metabolism of cofactors and vitamins

Modules complete in this genome:
  Pyridoxal phosphate biosynthesis, R5P + glyceraldehyde-3P + glutamine => pyridoxal-P (M00916)
